# Porphyrin metabolism - Parabacteroides distasonis
KEGG pathway pdi00860
Organism: Parabacteroides distasonis (Prokaryotes > Bacteria > Bacteroidota > Parabacteroides)
Projected from a reference pathway through KEGG orthologs, so not all of it need apply to this organism.
Class: Metabolism > Metabolism of cofactors and vitamins

Porphyrins are a group of chemical compounds with the backbone ring structure consisting of four linked pyrrole units. Metal complexes of porphyrins, as well as those of corrinoids with the one-carbon shorter ring structure, play important biological roles. They include iron-containing heme, magnesium-containing chlorophyll, nickel-containing coenzyme F430 and cobalt-containing cobamide (such as vitamin B12 coenzyme) as shown in this map.

[Cobalamin biosynthesis, cobyrinate a,c-diamide => cobalamin (module M00122, complete in this genome)]
1. Cob(II)yrinate a,c diamide => Adenosyl cobyrinate a,c diamide. 2 ATP + 2 Cob(II)yrinate a,c diamide + [Reduced NADPH---hemoprotein reductase] <=> 2 Triphosphate + 2 Adenosyl cobyrinate a,c diamide + [Oxidized NADPH---hemoprotein reductase] (R12184, EC 2.5.1.17). Catalysed by cob(I)alamin adenosyltransferase: BDI_1239, BDI_3327.
2. Adenosyl cobyrinate a,c diamide => Adenosyl cobyrinate hexaamide. Adenosyl cobyrinate a,c diamide + 4 L-Glutamine + 4 ATP + 4 H2O <=> Adenosyl cobyrinate hexaamide + 4 L-Glutamate + 4 Orthophosphate + 4 ADP (R05225, EC 6.3.5.10). Catalysed by adenosylcobyric acid synthase: BDI_1360.
3. Adenosyl cobyrinate hexaamide => Adenosyl cobinamide. ATP + Adenosyl cobyrinate hexaamide + (R)-1-Aminopropan-2-ol <=> ADP + Orthophosphate + Adenosyl cobinamide (R07302, EC 6.3.1.10). Catalysed by adenosylcobinamide-phosphate synthase: BDI_3959.
4. Adenosyl cobinamide => Adenosyl cobinamide phosphate. Adenosyl cobinamide + ATP <=> Adenosyl cobinamide phosphate + ADP (R05221, EC 2.7.1.156). Catalysed by adenosylcobinamide kinase / adenosylcobinamide-phosphate guanylyltransferase: BDI_3957. Alternatively: Adenosyl cobinamide + GTP <=> Adenosyl cobinamide phosphate + GDP (R06558, EC 2.7.1.156). Catalysed by adenosylcobinamide kinase / adenosylcobinamide-phosphate guanylyltransferase: BDI_3957.
* Alternative to steps 3-4: Adenosyl cobyrinate hexaamide => Adenosyl cobinamide phosphate. Adenosyl cobyrinate hexaamide + D-1-Aminopropan-2-ol O-phosphate + ATP <=> Adenosyl cobinamide phosphate + ADP + Orthophosphate (R06529, EC 6.3.1.10). Catalysed by adenosylcobinamide-phosphate synthase: BDI_3959.
5. Adenosyl cobinamide phosphate => Adenosine-GDP-cobinamide. Adenosyl cobinamide phosphate + GTP <=> Adenosine-GDP-cobinamide + Diphosphate (R05222, EC 2.7.7.62). Catalysed by adenosylcobinamide kinase / adenosylcobinamide-phosphate guanylyltransferase: BDI_3957.
6. New starting compound: Dimethylbenzimidazole => N1-(5-Phospho-alpha-D-ribosyl)-5,6-dimethylbenzimidazole. Nicotinate D-ribonucleotide + Dimethylbenzimidazole <=> Nicotinate + N1-(5-Phospho-alpha-D-ribosyl)-5,6-dimethylbenzimidazole + H+ (R04148, EC 2.4.2.21). Catalysed by nicotinate-nucleotide--dimethylbenzimidazole phosphoribosyltransferase: BDI_3956.
7. N1-(5-Phospho-alpha-D-ribosyl)-5,6-dimethylbenzimidazole => alpha-Ribazole. N1-(5-Phospho-alpha-D-ribosyl)-5,6-dimethylbenzimidazole + H2O <=> alpha-Ribazole + Orthophosphate (R04594, EC 3.1.3.73). Catalysed by alpha-ribazole phosphatase: BDI_3954.
8. Adenosine-GDP-cobinamide + alpha-Ribazole => Cobamide coenzyme. Cobamide coenzyme + GMP <=> Adenosine-GDP-cobinamide + alpha-Ribazole (R05223, EC 2.7.8.26). Catalysed by adenosylcobinamide-GDP ribazoletransferase: BDI_3955.

[Further reactions]
* Sirohydrochlorin => Cobalt-sirohydrochlorin. Sirohydrochlorin + Cobalt ion <=> Cobalt-sirohydrochlorin + 2 H+ (R05807, EC 4.99.1.3). Catalysed by sirohydrochlorin cobaltochelatase: BDI_1070, BDI_3409, BDI_3410.
* Cobalt-sirohydrochlorin => Cobalt-factor III. Cobalt-sirohydrochlorin + S-Adenosyl-L-methionine <=> Cobalt-factor III + S-Adenosyl-L-homocysteine (R05808, EC 2.1.1.151). Catalysed by precorrin-2/cobalt-factor-2 C20-methyltransferase: BDI_1016.
* Cobalt-precorrin 5B => Cobalt-precorrin 6. Cobalt-precorrin 5B + S-Adenosyl-L-methionine <=> Cobalt-precorrin 6 + S-Adenosyl-L-homocysteine (R07773, EC 2.1.1.195). Catalysed by cobalt-precorrin-5B (C1)-methyltransferase: BDI_1064.
* Cobalt-dihydro-precorrin 6 => Cobalt-precorrin 7. Cobalt-dihydro-precorrin 6 + S-Adenosyl-L-methionine <=> Cobalt-precorrin 7 + S-Adenosyl-L-homocysteine + CO2 (R07774, EC 2.1.1.196). Catalysed by precorrin-6B C5,15-methyltransferase / cobalt-precorrin-6B C5,C15-methyltransferase: BDI_1066.
* Cobalt-precorrin 7 => Cobalt-precorrin 8. Cobalt-precorrin 7 + S-Adenosyl-L-methionine <=> Cobalt-precorrin 8 + S-Adenosyl-L-homocysteine (R07775, EC 2.1.1.289). Catalysed by precorrin-6B C5,15-methyltransferase / cobalt-precorrin-6B C5,C15-methyltransferase: BDI_1066.
* Cobyrinate => Cob(II)yrinate a,c diamide. Cobyrinate + 2 L-Glutamine + 2 ATP + 2 H2O <=> Cob(II)yrinate a,c diamide + 2 L-Glutamate + 2 ADP + 2 Orthophosphate (R05815, EC 6.3.5.11). Catalysed by cobyrinic acid a,c-diamide synthase: BDI_0814.
* Precorrin 2 => Precorrin 3A. S-Adenosyl-L-methionine + Precorrin 2 <=> S-Adenosyl-L-homocysteine + Precorrin 3A + H+ (R03948, EC 2.1.1.130). Catalysed by precorrin-2/cobalt-factor-2 C20-methyltransferase: BDI_1016.
* Precorrin 6Y => Precorrin 8X. 2 S-Adenosyl-L-methionine + Precorrin 6Y <=> 2 S-Adenosyl-L-homocysteine + Precorrin 8X + CO2 (R05149, EC 2.1.1.132). Catalysed by precorrin-6B C5,15-methyltransferase / cobalt-precorrin-6B C5,C15-methyltransferase: BDI_1066.
* Hydrogenobyrinate => Hydrogenobyrinate a,c diamide. Hydrogenobyrinate + 2 L-Glutamine + 2 ATP + 2 H2O <=> Hydrogenobyrinate a,c diamide + 2 Orthophosphate + 2 L-Glutamate + 2 ADP (R05224, EC 6.3.5.9). Catalysed by cobyrinic acid a,c-diamide synthase: BDI_0814.
* L-Glutamate => L-Glutamyl-tRNA(Glu). tRNA(Glu) + L-Glutamate + ATP <=> L-Glutamyl-tRNA(Glu) + Diphosphate + AMP (R05578, EC 6.1.1.17). Catalysed by glutamyl-tRNA synthetase: BDI_2289.
* Hydroxymethylbilane => Uroporphyrinogen III. Hydroxymethylbilane <=> Uroporphyrinogen III + H2O (R03165, EC 4.2.1.75). Catalysed by uroporphyrinogen-III synthase: BDI_3054.
* Cob(I)yrinate a,c diamide => Adenosyl cobyrinate a,c diamide. Cob(I)yrinate a,c diamide + ATP <=> Adenosyl cobyrinate a,c diamide + Triphosphate (R05220, EC 2.5.1.17). Catalysed by cob(I)alamin adenosyltransferase: BDI_1239, BDI_3327.
* Fe2+ => Fe3+. Oxygen + 4 Fe2+ + 4 H+ <=> 4 Fe3+ + 2 H2O (R00078, EC 1.16.3.1). Catalysed by bacterioferritin: BDI_1362.
* Cob(I)alamin => Cobamide coenzyme. ATP + Cob(I)alamin <=> Triphosphate + Cobamide coenzyme (R01492, EC 2.5.1.17). Catalysed by cob(I)alamin adenosyltransferase: BDI_1239, BDI_3327.
* L-Threonine O-3-phosphate => D-1-Aminopropan-2-ol O-phosphate. L-Threonine O-3-phosphate <=> D-1-Aminopropan-2-ol O-phosphate + CO2 (R06530, EC 4.1.1.81). Catalysed by threonine-phosphate decarboxylase: BDI_2337.
* Cobinamide => Adenosyl cobinamide. ATP + Cobinamide <=> Triphosphate + Adenosyl cobinamide (R07268, EC 2.5.1.17). Catalysed by cob(I)alamin adenosyltransferase: BDI_1239, BDI_3327.

[Compounds on the reference map, across all species]
L-Glutamate; Heme; Glycine; L-Threonine; Cobamide coenzyme; 5-Aminolevulinate; Bilirubin; Biliverdin; Cytochrome c; Cob(II)alamin; Siroheme; Cob(I)alamin; Porphobilinogen; Aquacob(III)alamin; Hydroxymethylbilane; Uroporphyrinogen III; Protoporphyrinogen IX; Hemoglobin; Chlorophyllide; Protoporphyrin; Precorrin 2; Uroporphyrin III; 4,5-Dioxopentanoate; Cyanocobalamin; Protochlorophyllide; L-Glutamyl-tRNA(Glu); Transferrin[Fe(II)]2; Dimethylbenzimidazole; Transferrin[Fe(III)]2; (R)-1-Aminopropan-2-ol; Coproporphyrinogen III; Aminoimidazole ribotide; Magnesium protoporphyrin; (S)-4-Amino-5-oxopentanoate; D-1-Aminopropan-2-ol O-phosphate; Magnesium protoporphyrin monomethyl ester; N1-(5-Phospho-alpha-D-ribosyl)-5,6-dimethylbenzimidazole; Chlorophyll a; Chlorophyll b; Uroporphyrinogen I; Uroporphyrin I; Coproporphyrinogen I; Coproporphyrin I; Coproporphyrin III; Precorrin 3A; Cobyrinate; Cobinamide; alpha-Ribazole; Coenzyme F430; Sirohydrochlorin; Apoferritin; Apotransferrin; Oxyhemoglobin; Myoglobin; Cytochrome a; Catalase; Peroxidase; (3Z)-Phycocyanobilin; Bilirubin beta-diglucuronide; L-Urobilinogen; I-Urobilinogen; D-Urobilinogen; L-Urobilin; Urobilin; D-Urobilin; Pheophytin a; Bacteriopheophytin; (3Z)-Phycoerythrobilin; (3Z)-Phytochromobilin; Precorrin 6Y; Precorrin 6X; Hydrogenobyrinate; Precorrin 3B; Precorrin 4; Precorrin 8X; Precorrin 5; Hydrogenobyrinate a,c diamide; Cob(II)yrinate a,c diamide; Cob(I)yrinate a,c diamide; Adenosyl cobyrinate a,c diamide; Adenosyl cobyrinate hexaamide; Adenosyl cobinamide; Adenosyl cobinamide phosphate; Adenosine-GDP-cobinamide; Bacteriochlorophyll a; Bacteriochlorophyll b; Cobalt-sirohydrochlorin; Cobalt-precorrin 4; Cobalt-precorrin 6; Cobalt-dihydro-precorrin 6; Cobalt-precorrin 8; 15,16-Dihydrobiliverdin; 13(1)-Hydroxy-magnesium-protoporphyrin IX 13-monomethyl ester; 13(1)-Oxo-magnesium-protoporphyrin IX 13-monomethyl ester; Divinylprotochlorophyllide; Divinyl chlorophyllide a; Divinylchlorophyll a; Zn-Bacteriochlorophyll a; L-Threonine O-3-phosphate; Fe2+; Fe3+; Heme A; Heme O; Cobalt-precorrin 5A; Cobalt-precorrin 5B; Cobalt-precorrin 7; 7(1)-Hydroxychlorophyllide a; Chlorophyllide b; Cobalt-factor III; Pheophorbide a; Red chlorophyll catabolite; Pyropheophorbide a; Primary fluorescent chlorophyll catabolite; 7(1)-Hydroxychlorophyll a; 3-Vinylbacteriochlorophyllide a; 3-Hydroxyethylbacteriochlorophyllide a; 3-Hydroxyethylchlorophyllide a; Bacteriochlorophyllide a; Bacteriochlorophyllide b; 8-Ethyl-12-methyl-3-vinylbacteriochlorophyllide d; Bacteriochlorophyllide d; Bacteriochlorophyllide c; Bacteriochlorophyll d; Bacteriochlorophyll c; Ferritin; 5-Oxo-delta-bilirubin; Geranylgeranyl bacteriochlorophyllide a; Fe-coproporphyrin III; 8,12-Diethyl-3-vinylbacteriochlorophyllide d; 12-Ethyl-8-propyl-3-vinylbacteriochlorophyllide d; 12-Ethyl-8-isobutyl-3-vinylbacteriochlorophyllide d; 8-Ethyl-12-methylbacteriochlorophyllide d; 8,12-Diethylbacteriochlorophyllide d; 12-Ethyl-8-propylbacteriochlorophyllide d; 12-Ethyl-8-isobutylbacteriochlorophyllide d; Geranylgeranyl bacteriochlorophyllide b; Nickel-sirohydrochlorin; Nickel-sirohydrochlorin a,c-diamide; 15,17(3)-Seco-F430-17(3)-acid; Bacteriochlorophyllide e; Biliverdin-IX-delta; Biliverdin-IX-beta; 5-Hydroxybenzimidazole; 12,18-Didecarboxysiroheme; Dihydro-heme d1; Heme d1; 5-Methoxybenzimidazole; 5-Methoxy-6-methylbenzimidazole

[Modules complete in this genome]
* Cobalamin biosynthesis, cobyrinate a,c-diamide => cobalamin (M00122)

[Related pathways]
* Purine metabolism; Alanine, aspartate and glutamate metabolism; Glycine, serine and threonine metabolism; Riboflavin metabolism
